Ascorbate and aldarate metabolism - Mycolicibacterium mageritense
KEGG pathway mmat00053
Organism: Mycolicibacterium mageritense (Prokaryotes > Bacteria > Actinomycetota > Mycolicibacterium)
Derived from the reference map by orthology, which does not show that the pathway is active here.
Class: Metabolism > Carbohydrate metabolism

Reactions
UDP-glucose => UDP-glucuronate. UDP-glucose + H2O + 2 NAD+ <=> UDP-glucuronate + 2 NADH + 2 H+ (R00286, EC 1.1.1.22). Catalysed by UDPglucose 6-dehydrogenase: MMAGJ_14220, ugd (MMAGJ_47020).
L-Gulonate <=> L-Gulono-1,4-lactone. L-Gulono-1,4-lactone + H2O <=> L-Gulonate (R02933, EC 3.1.1.17). Catalysed by gluconolactonase: MMAGJ_41470.
L-Galactose => L-Galactono-1,4-lactone. L-Galactose + NAD+ <=> L-Galactono-1,4-lactone + NADH + H+ (R07675, EC 1.1.1.122). Catalysed by D-threo-aldose 1-dehydrogenase: MMAGJ_22200.
D-Glucuronolactone <=> D-Glucarate. D-Glucuronolactone + NAD+ + 2 H2O <=> D-Glucarate + NADH + H+ (R02957, EC 1.2.1.3). Catalysed by aldehyde dehydrogenase (NAD+): MMAGJ_00670, MMAGJ_18830, MMAGJ_35640, MMAGJ_45560, MMAGJ_51660.
D-Glucarate <=> 5-Dehydro-4-deoxy-D-glucarate. D-Glucarate <=> 5-Dehydro-4-deoxy-D-glucarate + H2O (R02752, EC 4.2.1.40). Catalysed by glucarate dehydratase: MMAGJ_32710, MMAGJ_32890.
5-Dehydro-4-deoxy-D-glucarate <=> 2,5-Dioxopentanoate. 5-Dehydro-4-deoxy-D-glucarate <=> 2,5-Dioxopentanoate + H2O + CO2 (R02279, EC 4.2.1.41). Catalysed by 5-dehydro-4-deoxyglucarate dehydratase: MMAGJ_32700.
2,5-Dioxopentanoate <=> 2-Oxoglutarate. 2,5-Dioxopentanoate + NADP+ + H2O <=> 2-Oxoglutarate + NADPH + H+ (R00264, EC 1.2.1.26, 1.2.1.3). Catalysed by aldehyde dehydrogenase (NAD+): MMAGJ_00670, MMAGJ_18830, MMAGJ_35640, MMAGJ_45560, MMAGJ_51660; 2,5-dioxopentanoate dehydrogenase: MMAGJ_32690.
D-Glucarate <=> 2-Dehydro-3-deoxy-D-glucarate. D-Glucarate <=> 2-Dehydro-3-deoxy-D-glucarate + H2O (R08056, EC 4.2.1.40). Catalysed by glucarate dehydratase: MMAGJ_32710, MMAGJ_32890.
D-Galactarate <=> 5-Dehydro-4-deoxy-D-glucarate. D-Galactarate <=> 5-Dehydro-4-deoxy-D-glucarate + H2O (R05608, EC 4.2.1.42). Catalysed by L-talarate/galactarate dehydratase: MMAGJ_21640.

Compounds on the reference map, across all species
Pyruvate; 2-Oxoglutarate; UDP-glucose; Ascorbate; GDP-mannose; myo-Inositol; UDP-glucuronate; D-Glucuronate; D-Arabinose; D-Xylulose 5-phosphate; L-Arabinose; D-Galacturonate; 2,5-Dioxopentanoate; L-Arabinonate; D-Tagaturonate; UDP-D-galacturonate; 3-Dehydro-L-gulonate; D-Arabinono-1,4-lactone; 5-Dehydro-4-deoxy-D-glucarate; 2-Dehydro-3-deoxy-L-arabinonate; L-Gulonate; D-Glucarate; D-Arabinonate; D-Galactarate; L-Gulono-1,4-lactone; Monodehydroascorbate; L-Ribulose 5-phosphate; L-Arabinono-1,4-lactone; L-Galactono-1,4-lactone; 2-Hydroxy-3-oxopropanoate; Threonate; L-Galactose; GDP-L-galactose; D-Glucuronolactone; beta-D-Glucuronoside; 3-Dehydro-L-threonate; L-xylo-Hexulonolactone; L-Xylulose 5-phosphate; 2-Dehydro-3-deoxy-D-xylonate; 2-Dehydro-3-deoxy-D-glucarate; 1-Phospho-alpha-D-galacturonate; (4R,5S)-4,5,6-Trihydroxy-2,3-dioxohexanoate; D-Glucuronate 1-phosphate; L-Xylonate; L-Lyxonate; Dehydroascorbate; Dehydro-D-arabinono-1,4-lactone; 3-Dehydro-L-gulonate 6-phosphate; L-Gulose; L-Gulose 1-phosphate; GDP-L-gulose; beta-L-Galactose 1-phosphate; L-Galactonate; L-Ascorbate 6-phosphate; D-Galactaro-1,5-lactone; D-Galactaro-1,4-lactone; L-Galactono-1,5-lactone

Related pathways
Citrate cycle (TCA cycle); Pentose and glucuronate interconversions; Fructose and mannose metabolism; Amino sugar and nucleotide sugar metabolism; Glyoxylate and dicarboxylate metabolism
